EMBL GEMs Tropicibacter litoreus R37 CECT 7639: PHAs Metabolism
Organism: Tropicibacter litoreus R37 CECT 7639
14 reactions and 2 genes.
The model file names no subsystems; reactions are grouped by the subsystem or pathway that their identifiers have in BiGG, VMH, KEGG or MetaCyc, so a group may be only a fragment of its pathway.

- Coenzyme A + C10:0-Medium-chain length Polyhydroxyalkanoate. -> (R)-Hydroxydecanoyl-CoA + Medium-chain length Polyhydroxyalkanoate growing. in the cytosol. DPHAPC100, encoded by WP_085798001.1.
- (R)-Hydroxydecanoyl-CoA + Medium-chain length Polyhydroxyalkanoate growing. -> Coenzyme A + C10:0-Medium-chain length Polyhydroxyalkanoate. in the cytosol. PHAPC100, encoded by WP_085796763.1.
- (R)-3-Hydroxydodecanoyl-CoA + Medium-chain length Polyhydroxyalkanoate growing. -> Coenzyme A + C12:0-Medium-chain length Polyhydroxyalkanoate. in the cytosol. PHAPC120, encoded by WP_085796763.1.
- Coenzyme A + C12:0-Medium-chain length Polyhydroxyalkanoate. -> (R)-3-Hydroxydodecanoyl-CoA + Medium-chain length Polyhydroxyalkanoate growing. in the cytosol. DPHAPC120, encoded by WP_085798001.1.
- (R)-Hydroxydodecanoyl-5-en-CoA + Medium-chain length Polyhydroxyalkanoate growing. -> Coenzyme A + C12:1-Medium-chain length Polyhydroxyalkanoate. in the cytosol. PHAPC121, encoded by WP_085796763.1.
- Coenzyme A + C12:1-Medium-chain length Polyhydroxyalkanoate. -> (R)-Hydroxydodecanoyl-5-en-CoA + Medium-chain length Polyhydroxyalkanoate growing. in the cytosol. DPHAPC121, encoded by WP_085798001.1.
- (R)-3-hydroxytetradecanoyl-coa + Medium-chain length Polyhydroxyalkanoate growing. -> Coenzyme A + C14:0-Medium-chain length Polyhydroxyalkanoate. in the cytosol. PHAPC140, encoded by WP_085796763.1.
- Coenzyme A + C14:0-Medium-chain length Polyhydroxyalkanoate. -> (R)-3-hydroxytetradecanoyl-coa + Medium-chain length Polyhydroxyalkanoate growing. in the cytosol. DPHAPC140, encoded by WP_085798001.1.
- (R)-3-hydroxy-cis-myristol-7-eoyl-CoA + Medium-chain length Polyhydroxyalkanoate growing. -> Coenzyme A + C14:1-Medium-chain length Polyhydroxyalkanoate. in the cytosol. PHAPC141, encoded by WP_085796763.1.
- Coenzyme A + C14:1-Medium-chain length Polyhydroxyalkanoate. -> (R)-3-hydroxy-cis-myristol-7-eoyl-CoA + Medium-chain length Polyhydroxyalkanoate growing. in the cytosol. DPHAPC141, encoded by WP_085798001.1.
- (R)-Hydroxyhexanoyl-CoA + Medium-chain length Polyhydroxyalkanoate growing. -> Coenzyme A + C6:0-Medium-chain length Polyhydroxyalkanoate in the cytosol. PHAPC60, encoded by WP_085796763.1.
- Coenzyme A + C6:0-Medium-chain length Polyhydroxyalkanoate -> (R)-Hydroxyhexanoyl-CoA + Medium-chain length Polyhydroxyalkanoate growing. in the cytosol. DPHAPC60, encoded by WP_085798001.1.
- (R)-Hydroxyoctanoyl-CoA + Medium-chain length Polyhydroxyalkanoate growing. -> Coenzyme A + C8:0-Medium-chain length Polyhydroxyalkanoate. in the cytosol. PHAPC80, encoded by WP_085796763.1.
- Coenzyme A + C8:0-Medium-chain length Polyhydroxyalkanoate. -> (R)-Hydroxyoctanoyl-CoA + Medium-chain length Polyhydroxyalkanoate growing. in the cytosol. DPHAPC80, encoded by WP_085798001.1.

Genes: WP_085798001.1, WP_085796763.1